Organism: Geobacillus kaustophilus HTA426. Proteins placed by automatic annotation (unreviewed entries).

Sub-pathway: L-histidine from 5-phospho-alpha-D-ribose 1-diphosphate
Step 3 of 9: phosphoribosyl-AMP cyclohydrolase (EC 3.5.4.19); phosphoribosyl-ATP diphosphatase (EC 3.6.1.31). Genes: hisI (GK3070, Q5KVD1)
  1-(5-phospho-beta-D-ribosyl)-5'-AMP + H2O = 1-(5-phospho-beta-D-ribosyl)-5-[(5-phospho-beta-D-ribosylamino)methylideneamino]imidazole-4-carboxamide [RHEA:20049]
  1-(5-phospho-beta-D-ribosyl)-ATP + H2O = 1-(5-phospho-beta-D-ribosyl)-5'-AMP + diphosphate + H(+) [RHEA:22828]
Step 8 of 9: histidinol-phosphatase (EC 3.1.3.15). Genes: GK2799 (Q5KW52), GK2248 (Q5KXQ3)
  L-histidinol phosphate + H2O = L-histidinol + phosphate [RHEA:14465]

Pathway: L-histidine biosynthesis (amino-acid biosynthesis) in Geobacillus kaustophilus HTA426.
